Organism: Physcomitrium patens
Source: MapMan bin assignment (PLAZA 5.0)

Biosynthesis (4):
LOC112275249, LOC112276092, LOC112285990, LOC112289195

Modification and degradation (43):
LOC112273908, LOC112274258, LOC112277198, LOC112277422, LOC112277451, LOC112277671, LOC112278783, LOC112278953, LOC112279276, LOC112279679, LOC112279821, LOC112279876, LOC112280144, LOC112280632, LOC112281072, LOC112281747, LOC112282756, LOC112282943, LOC112283988, LOC112285472, LOC112285626, LOC112285704, LOC112287289, LOC112287359, LOC112287452,
LOC112287715, LOC112288053, LOC112289407, LOC112290030, LOC112292604, LOC112293816, LOC112294112, LOC112294969, LOC112295283, LOC112295284, LOC112296037, pme1, Pp3c12_12490, Pp3c16_19430, Pp3c3_32350, Pp3c3_36450, Pp3c8_3840, Pp3c8_460

MapMan bin: Cell wall organisation > pectin > homogalacturonan
Identifier: 21.3.1
Parent bin: Cell wall organisation > pectin
Child terms with annotated genes: Cell wall organisation > pectin > homogalacturonan > biosynthesis (4); Cell wall organisation > pectin > homogalacturonan > modification and degradation (43)
